Pathway: Lipoic acid metabolism - Pseudomonas lalucatii
KEGG pathway plau00785
Organism: Pseudomonas lalucatii (Prokaryotes > Bacteria > other Gammaproteobacteria > Pseudomonas)
Derived from the reference map by orthology, which does not show that the pathway is active here.
Only part of this genome's gene assignments is listed here.
Class: Metabolism > Metabolism of cofactors and vitamins

Glycine cleavage system (module M00621, complete in this genome):
Step 1: Glycine + Lipoylprotein <=> [Protein]-S8-aminomethyldihydrolipoyllysine + CO2 (R03425, EC 1.4.4.2). Catalysed by glycine cleavage system P protein (glycine dehydrogenase): I0D68_08175.
Step 2: [Protein]-S8-aminomethyldihydrolipoyllysine + Tetrahydrofolate <=> Dihydrolipoylprotein + 5,10-Methylenetetrahydrofolate + Ammonia (R04125, EC 2.1.2.10). Catalysed by glycine cleavage system T protein (aminomethyltransferase): gcvT (I0D68_04890), gcvT (I0D68_08185).
Step 3: Dihydrolipoylprotein <=> Lipoylprotein. Dihydrolipoylprotein + NAD+ <=> Lipoylprotein + NADH + H+ (R03815, EC 1.8.1.4). Catalysed by dihydrolipoyl dehydrogenase: lpdA (I0D68_21040).
Step 4: From the substrate of step 2: Glycine + Tetrahydrofolate => Ammonia + 5,10-Methylenetetrahydrofolate. Glycine + Tetrahydrofolate + NAD+ <=> 5,10-Methylenetetrahydrofolate + Ammonia + CO2 + NADH + H+ (R01221, EC 1.4.1.27). Catalysed by glycine cleavage system P protein (glycine dehydrogenase): I0D68_08175; dihydrolipoyl dehydrogenase: lpdA; glycine cleavage system T protein (aminomethyltransferase): gcvT; glycine cleavage system H protein: gcvH (I0D68_04865), gcvH (I0D68_08180).

Further reactions:
  Enzyme N6-(dihydrolipoyl)lysine <=> Enzyme N6-(lipoyl)lysine. Enzyme N6-(dihydrolipoyl)lysine + NAD+ <=> Enzyme N6-(lipoyl)lysine + NADH + H+ (R07618, EC 1.8.1.4). Catalysed by dihydrolipoyl dehydrogenase: lpdA.
  Links Enzyme N6-(dihydrolipoyl)lysine + 2-Methylpropanoyl-CoA and [Dihydrolipoyllysine-residue (2-methylpropanoyl)transferase] S-(2-methylpropanoyl)dihydrolipoyllysine. 2-Methylpropanoyl-CoA + Enzyme N6-(dihydrolipoyl)lysine <=> CoA + [Dihydrolipoyllysine-residue (2-methylpropanoyl)transferase] S-(2-methylpropanoyl)dihydrolipoyllysine (R02662, EC 2.3.1.168). Catalysed by 2-oxoisovalerate dehydrogenase E2 component (dihydrolipoyl transacylase): I0D68_04825.
  Links Enzyme N6-(dihydrolipoyl)lysine + (S)-2-Methylbutanoyl-CoA and [Dihydrolipoyllysine-residue (2-methylpropanoyl)transferase] S-(2-methylbutanoyl)dihydrolipoyllysine. (S)-2-Methylbutanoyl-CoA + Enzyme N6-(dihydrolipoyl)lysine <=> CoA + [Dihydrolipoyllysine-residue (2-methylpropanoyl)transferase] S-(2-methylbutanoyl)dihydrolipoyllysine (R03174, EC 2.3.1.168). Catalysed by 2-oxoisovalerate dehydrogenase E2 component (dihydrolipoyl transacylase): I0D68_04825.
  Links Enzyme N6-(dihydrolipoyl)lysine + 3-Methylbutanoyl-CoA and [Dihydrolipoyllysine-residue (2-methylpropanoyl)transferase] S-(3-methylbutanoyl)dihydrolipoyllysine. 3-Methylbutanoyl-CoA + Enzyme N6-(dihydrolipoyl)lysine <=> CoA + [Dihydrolipoyllysine-residue (2-methylpropanoyl)transferase] S-(3-methylbutanoyl)dihydrolipoyllysine (R04097, EC 2.3.1.168). Catalysed by 2-oxoisovalerate dehydrogenase E2 component (dihydrolipoyl transacylase): I0D68_04825.
  2-Oxoglutarate + Thiamin diphosphate => 3-Carboxy-1-hydroxypropyl-ThPP. 2-Oxoglutarate + Thiamin diphosphate <=> 3-Carboxy-1-hydroxypropyl-ThPP + CO2 (R00621, EC 1.2.4.2). Catalysed by 2-oxoglutarate dehydrogenase E1 component: I0D68_21050.
  3-Carboxy-1-hydroxypropyl-ThPP + Enzyme N6-(lipoyl)lysine <=> [Dihydrolipoyllysine-residue succinyltransferase] S-succinyldihydrolipoyllysine + Thiamin diphosphate (R03316, EC 1.2.4.2). Catalysed by 2-oxoglutarate dehydrogenase E1 component: I0D68_21050.
  Links Thiamin diphosphate + 3-Methyl-2-oxobutanoic acid and 2-Methyl-1-hydroxypropyl-ThPP. 3-Methyl-2-oxobutanoic acid + Thiamin diphosphate <=> 2-Methyl-1-hydroxypropyl-ThPP + CO2 (R07599, EC 1.2.4.4). Catalysed by 2-oxoisovalerate dehydrogenase E1 component subunit alpha: pdhA (I0D68_04835); 2-oxoisovalerate dehydrogenase E1 component subunit beta: I0D68_04830.
  Links 2-Methyl-1-hydroxypropyl-ThPP + Enzyme N6-(lipoyl)lysine and Thiamin diphosphate + [Dihydrolipoyllysine-residue (2-methylpropanoyl)transferase] S-(2-methylpropanoyl)dihydrolipoyllysine. 2-Methyl-1-hydroxypropyl-ThPP + Enzyme N6-(lipoyl)lysine <=> [Dihydrolipoyllysine-residue (2-methylpropanoyl)transferase] S-(2-methylpropanoyl)dihydrolipoyllysine + Thiamin diphosphate (R07600, EC 1.2.4.4). Catalysed by 2-oxoisovalerate dehydrogenase E1 component subunit alpha: pdhA; 2-oxoisovalerate dehydrogenase E1 component subunit beta: I0D68_04830.
  Links Thiamin diphosphate + 4-Methyl-2-oxopentanoate and 3-Methyl-1-hydroxybutyl-ThPP. 4-Methyl-2-oxopentanoate + Thiamin diphosphate <=> 3-Methyl-1-hydroxybutyl-ThPP + CO2 (R07601, EC 1.2.4.4). Catalysed by 2-oxoisovalerate dehydrogenase E1 component subunit alpha: pdhA; 2-oxoisovalerate dehydrogenase E1 component subunit beta: I0D68_04830.
  Links 3-Methyl-1-hydroxybutyl-ThPP + Enzyme N6-(lipoyl)lysine and Thiamin diphosphate + [Dihydrolipoyllysine-residue (2-methylpropanoyl)transferase] S-(3-methylbutanoyl)dihydrolipoyllysine. 3-Methyl-1-hydroxybutyl-ThPP + Enzyme N6-(lipoyl)lysine <=> [Dihydrolipoyllysine-residue (2-methylpropanoyl)transferase] S-(3-methylbutanoyl)dihydrolipoyllysine + Thiamin diphosphate (R07602, EC 1.2.4.4). Catalysed by 2-oxoisovalerate dehydrogenase E1 component subunit alpha: pdhA; 2-oxoisovalerate dehydrogenase E1 component subunit beta: I0D68_04830.
  Links Thiamin diphosphate + (S)-3-Methyl-2-oxopentanoic acid and 2-Methyl-1-hydroxybutyl-ThPP. (S)-3-Methyl-2-oxopentanoic acid + Thiamin diphosphate <=> 2-Methyl-1-hydroxybutyl-ThPP + CO2 (R07603, EC 1.2.4.4). Catalysed by 2-oxoisovalerate dehydrogenase E1 component subunit alpha: pdhA; 2-oxoisovalerate dehydrogenase E1 component subunit beta: I0D68_04830.
  Links 2-Methyl-1-hydroxybutyl-ThPP + Enzyme N6-(lipoyl)lysine and Thiamin diphosphate + [Dihydrolipoyllysine-residue (2-methylpropanoyl)transferase] S-(2-methylbutanoyl)dihydrolipoyllysine. 2-Methyl-1-hydroxybutyl-ThPP + Enzyme N6-(lipoyl)lysine <=> [Dihydrolipoyllysine-residue (2-methylpropanoyl)transferase] S-(2-methylbutanoyl)dihydrolipoyllysine + Thiamin diphosphate (R07604, EC 1.2.4.4). Catalysed by 2-oxoisovalerate dehydrogenase E1 component subunit alpha: pdhA; 2-oxoisovalerate dehydrogenase E1 component subunit beta: I0D68_04830.

Modules complete in this genome:
  Glycine cleavage system (M00621)
